Organism: Leeuwenhoekiella palythoae F5, genome GCF_020310025.1 (Bacteroidota); 4 of 11 orthologous groups of one pathway present.

- ThiD, Hydroxymethylpyrimidine/phosphomethylpyrimidine kinase (COG0351; EC 2.7.1.49;EC 2.7.4.7): LDL79_RS11810 (WP_225597816.1, 277 aa)
- ThiE, Thiamine monophosphate synthase (COG0352; EC 2.5.1.3): LDL79_RS11815 (WP_225597817.1, 219 aa)
- ThiL, Thiamine monophosphate kinase (COG0611; EC 2.7.4.16): LDL79_RS05925 (WP_225599523.1, 350 aa)
- ThiM, Hydroxyethylthiazole kinase (COG2145; EC 2.7.1.50): LDL79_RS11820 (WP_225597818.1, 264 aa)
Not found in this genome: ThiC (COG0422), ThiS (COG2104), ThiI (COG0301), ThiG (COG2022), ThiH (COG1060), ThiN (COG1564), ThiR (COG1992)

Pathway or system: Thiamine biosynthesis.
